Central Metabolism in Micromonospora inositola DSM 43819
Subsystem of EMBL GEMs Micromonospora inositola DSM 43819, a genome-scale metabolic model of Micromonospora inositola DSM 43819. It holds 5 reactions and 10 genes.
The model file names no subsystems; reactions are grouped by the subsystem or pathway that their identifiers have in BiGG, VMH, KEGG or MetaCyc, so a group may be only a fragment of its pathway.

reaction | equation | compartment | EC | gene rule | PMID
Fumarate reductase / succinate dehydrogenase (irreversible) (periplasmic, membrane potential dissipating) | Menaquinone 8 [cytosol] + Succinate [cytosol] + 2 H+ [periplasm] → Fumarate [cytosol] + 2 H+ [cytosol] + Menaquinol 8 [cytosol] | several | - | WP_089015258.1 and WP_089015259.1 and WP_089016270.1 | -
Gamma-hydroxybutyrate dehydrogenase (NADPH) | H+ + NADPH + Succinic semialdehyde ⇌ Gamma-hydroxybutyrate + NADP+ | cytosol | 1.1.1.-, 1.1.1. | WP_089014200.1 | -
Isobutyryl-CoA mutase | Butanoyl-CoA ⇌ Isobutyryl-CoA | cytosol | 5.4.99.13 | WP_089011224.1 and WP_089012602.1 | -
Inositol 2-dehydrogenase | Myo-Inositol + NAD+ → H+ + NADH + 2-Inosose | cytosol | 1.1.1.18 | WP_089015002.1 or WP_089015012.1 or WP_089015297.1 | -
Pyruvate,phosphate dikinase. | ATP + Phosphate + Pyruvate → AMP + H+ + Phosphoenolpyruvate + Diphosphate | cytosol | 2.7.9.1 | WP_089013067.1 | -

Genes: WP_089015258.1, WP_089015259.1, WP_089016270.1, WP_089014200.1, WP_089011224.1, WP_089012602.1, WP_089015002.1, WP_089015012.1, WP_089015297.1, WP_089013067.1